Organism: Thermaerobacillus caldiproteolyticus. Proteins placed by automatic annotation (unreviewed entries).

Sub-pathway: L-threonine from L-aspartate
Step 1 of 5: aspartate kinase (EC 2.7.2.4). Genes: HNR31_000707 (A0A7V9Z4K5), HNR31_000466 (A0A7W0BZ36), HNR31_001311 (A0A7W0BZK2)
  L-aspartate + ATP = 4-phospho-L-aspartate + ADP [RHEA:23776]
Step 2 of 5: aspartate-semialdehyde dehydrogenase (EC 1.2.1.11). Genes: asd (HNR31_000708, A0A7W0BXE3)
  L-aspartate 4-semialdehyde + phosphate + NADP(+) = 4-phospho-L-aspartate + NADPH + H(+) [RHEA:24284]
Step 3 of 5: homoserine dehydrogenase (EC 1.1.1.3). Genes: HNR31_002423 (A0A7W0BZ40)
  L-homoserine + NADP(+) = L-aspartate 4-semialdehyde + NADPH + H(+) [RHEA:15761]
Step 4 of 5: homoserine kinase (EC 2.7.1.39). Genes: thrB (HNR31_002421, A0A7W0BYF0)
  L-homoserine + ATP = O-phospho-L-homoserine + ADP + H(+) [RHEA:13985]
Step 5 of 5: threonine synthase (EC 4.2.3.1). Genes: HNR31_002422 (A0A7V9Z7T0)
  O-phospho-L-homoserine + H2O = L-threonine + phosphate [RHEA:10840]

Pathway: L-threonine biosynthesis (amino-acid biosynthesis) in Thermaerobacillus caldiproteolyticus.
